EMBL GEMs Corynebacterium phocae M408 89 1: Nitrogen metabolism
Organism: Corynebacterium phocae M408 89 1
3 reactions and 2 genes.
The model file names no subsystems; reactions are grouped by the subsystem or pathway that their identifiers have in BiGG, VMH, KEGG or MetaCyc, so a group may be only a fragment of its pathway.

1. GLYCL 2 (GLYCL_2), EC 2.1.2.10
   CO2 + 5,10-Methylenetetrahydrofolate + NADH + Ammonium => Glycine + NAD+ + 5,6,7,8-Tetrahydrofolate  (cytosol)
   Genes: WP_075733424.1

2. Carboxylic acid dissociation (H2CO3D)
   CO2 + H2O <=> Carbonic acid  (cytosol)
   Genes: WP_075732807.1

3. Nitrite Reductase (Menaquinole-8, periplasm) (NTRIR4pp)
   3 Menaquinol 8 [cytosol] + 2 H+ [periplasm] + Nitrite [periplasm] => 3 Menaquinone 8 [cytosol] + 2 H2O [periplasm] + Ammonium [periplasm]